Nitrosomonas sp. PLL12
======================

Carbohydrate-active enzymes of this genome, by CAZy family (locus or protein name [GenBank protein]).
Taxonomy ID: 2971128
Lineage: cellular organisms; Bacteria; Pseudomonadati; Pseudomonadota; Betaproteobacteria; Nitrosomonadales; Nitrosomonadaceae; Nitrosomonas; unclassified Nitrosomonas
Glycoside Hydrolases (GH) in 47 proteins; GlycosylTransferases (GT) in 37 proteins; Carbohydrate Esterases (CE) in 1 proteins; Carbohydrate-Binding Modules (CBM) in 10 proteins

GH3 (1): NX761_16320 (NagZ) [UVS61030.1]
GH13 (3): NX761_09380 (TreS) [UVS63275.1]; NX761_14565 [UVS60708.1]; NX761_09965 [UVS59877.1]
GH23 (2): NX761_05745 [UVS62622.1]; NX761_06650 [UVS62784.1]
GH23+CBM50 (1): NX761_00820 [UVS61728.1]
GH24 (2): NX761_05065 [UVS62495.1]; NX761_02335 [UVS61990.1]
GH37 (1): NX761_16145 (TreF) [UVS60998.1]
GH38 (1): NX761_08410 [UVS63098.1]
GH57 (2): NX761_00445 [UVS61657.1]; NX761_00440 [UVS61656.1]
GH65 (1): NX761_09755 [UVS59837.1]
GH77+GH13 (1): NX761_09395 [UVS63278.1]
GH88 (1): NX761_03885 [UVS62283.1]
GH102 (1): NX761_18585 [UVS61443.1]
GH103 (1): NX761_11565 (MltB) [UVS60157.1]
GH108 (2): NX761_07415 (fragment) [UVS62920.1]; NX761_07420 (fragment) [UVS62921.1]
GH114 (4): NX761_00215 [UVS61616.1]; NX761_00685 [UVS61704.1]; NX761_00185 [UVS61611.1]; NX761_01560 [UVS61851.1]
GH133 (1): NX761_12005 [UVS60236.1]
GH135 (5): NX761_02815 [UVS62081.1]; NX761_02770 [UVS62072.1]; NX761_07340 [UVS62907.1]; NX761_01880 [UVS61909.1]; NX761_11130 [UVS60084.1]
GH166 (1): NX761_01580 [UVS61855.1]
GH166+CE21 (1): NX761_01575 [UVS61854.1]
GH176 (1): NX761_12355 [UVS60299.1]
GHnc (4): NX761_03285 [UVS62170.1]; NX761_09960 (fragment) [UVS59876.1]; NX761_03240 [UVS62161.1]; NX761_06470 (MltG) [UVS62749.1]
GT2 (10): NX761_15395 [UVS60862.1]; NX761_01765 [UVS61890.1]; NX761_06055 [UVS62673.1]; NX761_01770 [UVS61891.1]; NX761_03270 [UVS62167.1]; NX761_01760 [UVS61889.1]; NX761_00140 [UVS61602.1]; NX761_03345 [UVS62182.1]; NX761_06475 [UVS62750.1]; NX761_19335 [UVS61576.1]
GT4 (10): NX761_10320 [UVS59946.1]; NX761_03300 [UVS62173.1]; NX761_07615 [UVS62955.1]; NX761_12380 [UVS60304.1]; NX761_08425 [UVS63101.1]; NX761_03340 [UVS62181.1]; NX761_03275 [UVS62168.1]; NX761_01590 (PelF) [UVS61857.1]; NX761_08430 [UVS63102.1]; NX761_16105 (fragment) [UVS60992.1]
GT4+GT4 (1): NX761_03355 [UVS62184.1]
GT5 (1): NX761_08915 (GlgA) [UVS63187.1]
GT28 (1): NX761_07710 (MurG) [UVS63401.1]
GT35 (3): NX761_09475 (GlgP) [UVS63293.1]; NX761_09860 [UVS59856.1]; NX761_08940 (GlgP) [UVS63192.1]
GT51 (4): NX761_19000 (fragment) [UVS63499.1]; NX761_05915 [UVS62649.1]; NX761_06395 (MtgA) [UVS62735.1]; NX761_13630 [UVS60536.1]
GT84+GH189+GH94 (1): NX761_17750 [UVS61296.1]
GT104 (1): NX761_07650 (EarP) [UVS62961.1]
GT119 (2): NX761_03235 (RodA) [UVS62160.1]; NX761_07715 (FtsW) [UVS62971.1]
GT121 (3): NX761_16655 [UVS61095.1]; NX761_19295 [UVS61568.1]; NX761_00100 [UVS61594.1]
CBM48+GH13 (7): NX761_09390 (TreZ) [UVS63277.1]; NX761_12000 (TreZ) [UVS60235.1]; NX761_12205 [UVS60273.1]; NX761_04185 (GlgB) [UVS62339.1]; NX761_00455 (GlgB) (fragment) [UVS61659.1]; NX761_04195 (GlgX) [UVS62341.1]; NX761_09865 (GlgX) [UVS59857.1]
CBM50 (2): NX761_01295 [UVS61809.1]; NX761_12750 [UVS60374.1]